beta-Lactam resistance - Vibrio natriegens
KEGG pathway vna01501
Organism: Vibrio natriegens (Prokaryotes > Bacteria > other Gammaproteobacteria > Vibrio)
Derived from the reference map by orthology, which does not show that the pathway is active here.
Only part of this genome's gene assignments is listed here.
Class: Human Diseases > Drug resistance: antimicrobial

## Interactions and regulation (reference wiring, genes placed by orthology)
- Key: -> activation, -| inhibition, => induced expression, =| repressed expression, --- binding, -+- dissociation, ..> indirect effect, -/- lost interaction, ... state change.
- PN96_16010 [ompF]/PN96_16850 [ompF] -> beta-Lactam antibiotics
- beta-Lactam antibiotics -| PN96_14825 [mrcA]; PN96_09920 [mrdA]; PN96_11235 [ftsI]; the complex of PN96_07980 [acrB] group (PN96_07980 [acrB], PN96_13160 [acrB], PN96_18125 [acrB], PN96_19420 [acrB]) + PN96_07985 [acrA] group (PN96_07985 [acrA], PN96_08835 [acrA], PN96_13155 [acrA], PN96_18120 [acrA], PN96_20445 [acrA]) + tolC
- beta-Lactam antibiotics -> PN96_02090 [ampG]; oppD group (oppD, PN96_03325 [oppA], PN96_16245 [oppA], PN96_03335 [oppC], PN96_03345 [oppF]) (indirect effect)
- oppD group -> PN96_10820 [nagZ] (indirect effect)
- PN96_02090 [ampG] -> PN96_10820 [nagZ] (indirect effect)
- PN96_01590 [ompU] -> beta-Lactam antibiotics
- PN96_22825 [blaCARB-17] -| beta-Lactam antibiotics

## Genes
- PN96_10820: beta-hexosaminidase [K01207; EC 3.2.1.52]
- PN96_07985: hemolysin D [K03585]
- PN96_08835: hemolysin D [K03585]
- PN96_13155: membrane protein [K03585]
- PN96_18120: membrane protein [K03585]
- PN96_20445: hemolysin D [K03585]
- PN96_11235: cell division protein FtsI [K03587; EC 3.4.16.4]
- PN96_14825: penicillin-sensitive transpeptidase [K05366; EC 2.4.99.28, 3.4.16.4]
- PN96_09920: penicillin-binding protein 2 [K05515; EC 3.4.16.4]
- PN96_02090: major facilitator transporter [K08218]
- PN96_01590: membrane protein [K08720]
- PN96_16010: membrane protein [K09476]
- PN96_16850: membrane protein [K09476]
- PN96_03345: peptide ABC transporter ATP-binding protein [K10823]
- tolC (PN96_11360): outer membrane channel protein [K12340]
- PN96_03325: peptide ABC transporter substrate-binding protein [K15580]
- PN96_16245: peptide ABC transporter substrate-binding protein [K15580]
- PN96_03335: peptide ABC transporter permease [K15582]
- oppD (PN96_03340): oligopeptide transporter ATP-binding component [K15583]
- PN96_07980: multidrug transporter [K18138]
- PN96_13160: transporter [K18138]
- PN96_18125: RND transporter [K18138]
- PN96_19420: multidrug transporter [K18138]
- PN96_22825: beta-lactamase [K19217; EC 3.5.2.6]
